# Amino acid metabolism > degradation > aromatic amino acid > tyrosine > homogentisate dioxygenase

Organism: Oryza alta
Source: MapMan bin assignment (PLAZA 5.0)

Genes assigned to this bin (2):
- GWHGAZTO085450
- GWHGAZTO036554

Identifier: 4.2.8.4.2
Parent bin: Amino acid metabolism > degradation > aromatic amino acid > tyrosine
